Organism: Streptomyces harbinensis. Proteins placed by automatic annotation (unreviewed entries).

Sub-pathway: L-serine from 3-phospho-D-glycerate
Step 1 of 3: phosphoglycerate dehydrogenase (EC 1.1.1.95); 2-oxoglutarate reductase (EC 1.1.1.399). Genes: SAMN05444716_11217 (A0A1I6W2M9)
  (2R)-3-phosphoglycerate + NAD(+) = 3-phosphooxypyruvate + NADH + H(+) [RHEA:12641]
  (R)-2-hydroxyglutarate + NAD(+) = 2-oxoglutarate + NADH + H(+) [RHEA:49612]
Step 2 of 3: phosphoserine transaminase (EC 2.6.1.52). Genes: serC (SAMN05444716_101127, A0A1I6NXS9)
  O-phospho-L-serine + 2-oxoglutarate = 3-phosphooxypyruvate + L-glutamate [RHEA:14329]
  4-(phosphooxy)-L-threonine + 2-oxoglutarate = (R)-3-hydroxy-2-oxo-4-phosphooxybutanoate + L-glutamate [RHEA:16573]
Step 3 of 3: phosphoserine phosphatase (EC 3.1.3.3). Genes: SAMN05444716_103723 (A0A1I6S624)
  O-phospho-D-serine + H2O = D-serine + phosphate [RHEA:24873]
  O-phospho-L-serine + H2O = L-serine + phosphate [RHEA:21208]

Pathway: L-serine biosynthesis (amino-acid biosynthesis) in Streptomyces harbinensis.
